Organism: Clostridium cavendishii DSM 21758. Proteins placed by automatic annotation (unreviewed entries).

Sub-pathway: D-glyceraldehyde 3-phosphate and glycerone phosphate from D-tagatose 6-phosphate
Step 1 of 2: tagatose-6-phosphate kinase (EC 2.7.1.144). Genes: SAMN02745163_01654 (A0A1M6I0P7)
  D-tagatofuranose 6-phosphate + ATP = D-tagatofuranose 1,6-bisphosphate + ADP + H(+) [RHEA:12420]

Not placed at a step:
Other members. Genes: SAMN02745163_01469 (A0A1M6H362)

Pathway: D-tagatose 6-phosphate degradation (carbohydrate metabolism) in Clostridium cavendishii DSM 21758.
